Organism: Thermococcus litoralis DSM 5473. Proteins placed by automatic annotation (unreviewed entries).

Sub-pathway: (S)-tetrahydrodipicolinate from L-aspartate
Step 1 of 4: aspartate kinase (EC 2.7.2.4). Genes: OCC_03437 (H3ZQA9)
  L-aspartate + ATP = 4-phospho-L-aspartate + ADP [RHEA:23776]
Step 3 of 4: 4-hydroxy-tetrahydrodipicolinate synthase (EC 4.3.3.7). Genes: dapA (OCC_03803, H3ZPB2), dapA (OCC_03487, H3ZQB9)
  L-aspartate 4-semialdehyde + pyruvate = (2S,4S)-4-hydroxy-2,3,4,5-tetrahydrodipicolinate + H2O + H(+) [RHEA:34171]

Pathway: L-lysine biosynthesis via DAP pathway (amino-acid biosynthesis) in Thermococcus litoralis DSM 5473.
